Gluconeogenesis in Flavobacterium degerlachei

Class: Carbohydrate biosynthesis. Proteins placed by automatic annotation (unreviewed entries).

Member: pyruvate, water dikinase (EC 2.7.9.2). Genes: SAMN05444338_102146 (A0A1H2SQT8)
  pyruvate + ATP + H2O = phosphoenolpyruvate + AMP + phosphate + 2 H(+) [RHEA:11364]
Member: glucose-6-phosphate isomerase (EC 5.3.1.9). Genes: pgi (SAMN05444338_101439, A0A1H2RHU9)
  alpha-D-glucose 6-phosphate = beta-D-fructose 6-phosphate [RHEA:11816]
Member: triose-phosphate isomerase (EC 5.3.1.1). Genes: tpiA (SAMN05444338_10841, A0A1H2ZWR7)
  D-glyceraldehyde 3-phosphate = dihydroxyacetone phosphate [RHEA:18585]
Member: phosphoenolpyruvate carboxykinase (ATP) (EC 4.1.1.49). Genes: pckA (SAMN05444338_106179, A0A1H2YF01)
  oxaloacetate + ATP = phosphoenolpyruvate + ADP + CO2 [RHEA:18617]
